Adenosylcobalamin biosynthesis in Geobacter argillaceus

Class: Cofactor biosynthesis. Proteins placed by automatic annotation (unreviewed entries).

Sub-pathway: cob(II)yrinate a,c-diamide from sirohydrochlorin (anaerobic route)
Step 6 of 10: cobalt-precorrin-5B (C(1))-methyltransferase (EC 2.1.1.195). Genes: cbiD (JN12_02752, A0A562VJJ6)
  Co-precorrin-5B + S-adenosyl-L-methionine = Co-precorrin-6A + S-adenosyl-L-homocysteine [RHEA:26285]
Step 10 of 10: cobyrinate a,c-diamide synthase (glutamine-hydrolyzing) (EC 6.3.5.11). Genes: cbiA (JN12_02368, A0A562VLS7)
  cob(II)yrinate + 2 L-glutamine + 2 ATP + 2 H2O = cob(II)yrinate a,c diamide + 2 L-glutamate + 2 ADP + 2 phosphate + 2 H(+) [RHEA:26289]

Sub-pathway: adenosylcobalamin from cob(II)yrinate a,c-diamide
Step 2 of 7: corrinoid adenosyltransferase (EC 2.5.1.17). Genes: JN12_02431 (A0A562VLN9), JN12_00595 (A0A562WR72)
  2 cob(II)yrinate a,c diamide + reduced [electron-transfer flavoprotein] + 2 ATP = 2 adenosylcob(III)yrinate a,c-diamide + 2 triphosphate + oxidized [electron-transfer flavoprotein] + 3 H(+) [RHEA:11528]
  2 cob(II)alamin + reduced [electron-transfer flavoprotein] + 2 ATP = 2 adenosylcob(III)alamin + 2 triphosphate + oxidized [electron-transfer flavoprotein] + 3 H(+) [RHEA:28671]
Step 5 of 7: adenosylcobinamide-phosphate guanylyltransferase (EC 2.7.7.62); adenosylcobinamide kinase (EC 2.7.1.156). Genes: JN12_02364 (A0A562VM58)
  adenosylcob(III)inamide phosphate + GTP + H(+) = adenosylcob(III)inamide-GDP + diphosphate [RHEA:22712]
  adenosylcob(III)inamide + ATP = adenosylcob(III)inamide phosphate + ADP + H(+) [RHEA:15769]
  adenosylcob(III)inamide + GTP = adenosylcob(III)inamide phosphate + GDP + H(+) [RHEA:15765]
Step 7 of 7: adenosylcobinamide-GDP ribazoletransferase (EC 2.7.8.26). Genes: cobS (JN12_02366, A0A562VMB2)
  alpha-ribazole + adenosylcob(III)inamide-GDP = adenosylcob(III)alamin + GMP + H(+) [RHEA:16049]
  alpha-ribazole 5'-phosphate + adenosylcob(III)inamide-GDP = adenosylcob(III)alamin 5'-phosphate + GMP + H(+) [RHEA:23560]

Not placed at a step:
Member: threonine-phosphate decarboxylase (EC 4.1.1.81). Genes: JN12_02760 (A0A562VJA5)
  O-phospho-L-threonine + H(+) = (R)-1-aminopropan-2-yl phosphate + CO2 [RHEA:11492]
Other members. Genes: JN12_02754 (A0A562VJ71), JN12_02750 (A0A562VJ96), cobD (JN12_02759, A0A562VJE7), JN12_02756 (A0A562VJF7), JN12_02753 (A0A562VJK2), cbiM (JN12_02745, A0A562VJL6), cobQ (JN12_02758, A0A562VJS1)
